Organism: Candidatus Borkfalkia ceftriaxoniphila. Proteins placed by automatic annotation (unreviewed entries).

Member: phosphatidylglycerol--prolipoprotein diacylglyceryl transferase (EC 2.5.1.145). Genes: lgt (ESZ91_07915, A0A4Q2KE66)
  L-cysteinyl-[prolipoprotein] + a 1,2-diacyl-sn-glycero-3-phospho-(1'-sn-glycerol) = an S-1,2-diacyl-sn-glyceryl-L-cysteinyl-[prolipoprotein] + sn-glycerol 1-phosphate + H(+) [RHEA:56712]

Pathway: lipoprotein biosynthesis (diacylglyceryl transfer) (protein modification) in Candidatus Borkfalkia ceftriaxoniphila.
